Organism: Oceanipulchritudo coccoides. Proteins placed by automatic annotation (unreviewed entries).

Other members. Genes: efp (G0Q06_08540, A0A6B2M3V4)

Pathway: polypeptide chain elongation (protein biosynthesis) in Oceanipulchritudo coccoides.
